L-tryptophan biosynthesis in Formosa agariphila KMM 3901

Class: Amino-acid biosynthesis. Proteins placed by automatic annotation (unreviewed entries).

Sub-pathway: L-tryptophan from chorismate
Step 2 of 5: anthranilate phosphoribosyltransferase (EC 2.4.2.18). Genes: trpD (BN863_27600, T2KNL9)
  N-(5-phospho-beta-D-ribosyl)anthranilate + diphosphate = 5-phospho-alpha-D-ribose 1-diphosphate + anthranilate [RHEA:11768]
Step 4 of 5: indole-3-glycerol-phosphate synthase (EC 4.1.1.48). Genes: trpC (BN863_27610, T2KPQ0)
  1-(2-carboxyphenylamino)-1-deoxy-D-ribulose 5-phosphate + H(+) = (1S,2R)-1-C-(indol-3-yl)glycerol 3-phosphate + CO2 + H2O [RHEA:23476]
Step 5 of 5: tryptophan synthase (EC 4.2.1.20). Genes: trpB (BN863_18190, T2KM65), trpA (BN863_27640, T2KPT6)
  (1S,2R)-1-C-(indol-3-yl)glycerol 3-phosphate + L-serine = D-glyceraldehyde 3-phosphate + L-tryptophan + H2O [RHEA:10532]
Step 5 of 5: tryptophan synthase (EC 4.2.1.20); phosphoribosylanthranilate isomerase (EC 5.3.1.24). Genes: trpB (BN863_27620, T2KR49)
  (1S,2R)-1-C-(indol-3-yl)glycerol 3-phosphate + L-serine = D-glyceraldehyde 3-phosphate + L-tryptophan + H2O [RHEA:10532]
  N-(5-phospho-beta-D-ribosyl)anthranilate = 1-(2-carboxyphenylamino)-1-deoxy-D-ribulose 5-phosphate [RHEA:21540]
